Organism: Zostera marina
Source: MapMan bin assignment (PLAZA 5.0)

Genes assigned to this bin (1):
- Zosma05g07140

MapMan bin: Cell cycle organisation > mitosis and meiosis > metaphase to anaphase transition > Anaphase-Promoting Complex/Cyclosome (APC/C)-dependent ubiquitination > APC/C E3 ubiquitin protein ligase complex > arc lamp subcomplex > component APC6
Identifier: 13.3.3.1.1.2.2
Parent bin: Cell cycle organisation > mitosis and meiosis > metaphase to anaphase transition > Anaphase-Promoting Complex/Cyclosome (APC/C)-dependent ubiquitination > APC/C E3 ubiquitin protein ligase complex > arc lamp subcomplex
